Cytoskeleton organisation > actin and tubulin folding > Prefoldin co-chaperone complex > component PFD3
Manihot esculenta, MapMan bin assignment (MapMan store resource 540)

Identifier: 20.3.2.3
Parent bin: Cytoskeleton organisation > actin and tubulin folding > Prefoldin co-chaperone complex

Genes assigned to this bin (1):
- LOC110610447 (probable prefoldin subunit 3)
